Sinorhizobium fredii NXT3

Carbohydrate-active enzymes of this genome, by CAZy family (locus or protein name [GenBank protein]).
Taxonomy ID: 380
Lineage: cellular organisms; Bacteria; Pseudomonadati; Pseudomonadota; Alphaproteobacteria; Hyphomicrobiales; Rhizobiaceae; Sinorhizobium/Ensifer group; Sinorhizobium; group; Sinorhizobium fredii
Glycoside Hydrolases (GH) in 55 proteins; GlycosylTransferases (GT) in 67 proteins; Polysaccharide Lyases (PL) in 1 proteins; Carbohydrate Esterases (CE) in 5 proteins; Carbohydrate-Binding Modules (CBM) in 8 proteins

GH1
  NXT3_CH02875 [AUX77430.1]
GH2
  NXT3_CH02136 [AUX76701.1]
  NXT3_PC00064 (LacZ) [AUX79245.1]
GH3
  NXT3_CH01591 (NagZ) [AUX76172.1]
  NXT3_PC00281 (BglS) [AUX79454.1]
GH4
  NXT3_PC00072 (Melα-1) [AUX79253.1]
  NXT3_PC00077 (Melα-2) [AUX79258.1]
GH8
  NXT3_PC00889 [AUX80047.1]
GH13
  NXT3_CH02618 [AUX77179.1]
  NXT3_PC00806 [AUX79966.1]
  NXT3_CH00686 (AglA) [AUX75289.1]
GH16
  NXT3_PC00968 [AUX80125.1]
  NXT3_PC00861 [AUX80020.1]
  NXT3_CH01673 [AUX76247.1]
  NXT3_PC00707 (ExoK) [AUX79868.1]
GH20
  NXT3_PC01000 [AUX80156.1]
GH23
  NXT3_CH02423 [AUX76986.1]
  NXT3_PA00128 [AUX78422.1]
  NXT3_CH01931 [AUX76498.1]
  NXT3_PA00124 [AUX78418.1]
  NXT3_CH01110 [AUX75704.1]
  NXT3_CH02418 [AUX76981.1]
  NXT3_PB00350 (fragment) [AUX79005.1]
GH24
  NXT3_PB00047 [AUX78709.1]
GH25
  NXT3_PC01481 [AUX80628.1]
  NXT3_CH02427 [AUX76990.1]
  NXT3_CH00881 [AUX75478.1]
GH26
  NXT3_PC00754 [AUX79915.1]
GH28
  NXT3_PC00773 [AUX79934.1]
GH32
  NXT3_PC01203 [AUX80357.1]
GH33
  neuraminidase [AUX79987.1]
GH43+CBM91
  NXT3_CH02128 (XynB) [AUX76693.1]
GH51
  NXT3_CH01238 (AbfA) [AUX75831.1]
GH94
  NXT3_CH02257 [AUX76821.1]
GH102
  NXT3_CH00009 [AUX74631.1]
GH103
  NXT3_CH00211 [AUX74824.1]
  NXT3_CH02428 [AUX76991.1]
  NXT3_CH03336 [AUX77875.1]
  NXT3_CH03749 [AUX78272.1]
GH105
  NXT3_PC00774 [AUX79935.1]
GH108
  NXT3_CH02220 [AUX76785.1]
GH127
  NXT3_PC00689 [AUX79850.1]
GH144
  NXT3_CH02256 [AUX76820.1]
  NXT3_CH02494 [AUX77056.1]
GH148
  NXT3_PC00640 [AUX79801.1]
GH154
  NXT3_CH01867 [AUX76434.1]
GH176
  NXT3_PC00783 [AUX79944.1]
GHnc
  NXT3_CH02528 [AUX77089.1]
  NXT3_CH00665 [AUX75268.1]
GT1
  NXT3_PC01094 [AUX80250.1]
  NXT3_PC01092 [AUX80248.1]
GT2
  NXT3_PC00712 (ExoU) [AUX79873.1]
  NXT3_PC00979 [AUX80136.1]
  NXT3_PC00639 [AUX79800.1]
  NXT3_PB00452 (NodC) [AUX79104.1]
  NXT3_PC00755 [AUX79916.1]
  NXT3_PC00978 [AUX80135.1]
  NXT3_PC00703 (ExoO) [AUX79864.1]
  NXT3_PC00556 [AUX79717.1]
  NXT3_CH01676 [AUX76250.1]
  NXT3_CH01935 (LpsC) [AUX76502.1]
  NXT3_CH00680 [AUX75283.1]
  NXT3_PC00766 [AUX79927.1]
  NXT3_CH01062 [AUX75657.1]
  NXT3_PC00704 (ExoM) [AUX79865.1]
  NXT3_PC00705 (ExoA) [AUX79866.1]
  NXT3_PC00891 [AUX80049.1]
GT2+GT2
  NXT3_CH01677 [AUX76251.1]
GT4
  NXT3_PC00952 [AUX80109.1]
  NXT3_PC01296 [AUX80448.1]
  NXT3_CH01937 (LpsE) [AUX76504.1]
  NXT3_PC00956 [AUX80113.1]
  NXT3_PC00501 [AUX79662.1]
  NXT3_PC01106 [AUX80262.1]
  NXT3_PC01527 [AUX80674.1]
  NXT3_CH01938 (LpcC) [AUX76505.1]
  NXT3_PC00500 (WcaL) [AUX79661.1]
  NXT3_PC01120 [AUX80276.1]
  NXT3_PC00636 [AUX79797.1]
  NXT3_PC01131 [AUX80287.1]
  NXT3_PC00637 [AUX79798.1]
  NXT3_PC00040 [AUX79221.1]
  NXT3_PC01093 [AUX80249.1]
  NXT3_CH01936 (LpsD) [AUX76503.1]
  NXT3_PC01108 [AUX80264.1]
  NXT3_PC01132 [AUX80288.1]
  NXT3_PB00096 [AUX78758.1]
  NXT3_CH03181 [AUX77726.1]
  NXT3_CH01280 [AUX75872.1]
GT5
  NXT3_PC01228 (Glgα-2) [AUX80382.1]
  NXT3_CH03375 (Glgα-1) [AUX77910.1]
GT8
  NXT3_CH03252 [AUX77794.1]
GT19
  NXT3_CH01574 (LpxB) [AUX76155.1]
GT20
  NXT3_PC00461 (OtsA) [AUX79623.1]
GT21
  NXT3_PC00008 [AUX79190.1]
GT28
  NXT3_CH02407 (MurG) [AUX76970.1]
GT30
  NXT3_CH00819 [AUX75416.1]
GT35
  NXT3_CH03372 (GlgP) [AUX77907.1]
GT41
  NXT3_CH00606 [AUX75209.1]
GT42+GT8
  NXT3_CH01853 [AUX76421.1]
GT51
  NXT3_PC01042 [AUX80198.1]
  NXT3_CH00552 [AUX75158.1]
  NXT3_CH01383 (MrcA) [AUX75970.1]
  NXT3_CH00160 [AUX74776.1]
  NXT3_CH03704 (MtgA) [AUX78228.1]
  NXT3_CH01033 [AUX75628.1]
GT83
  NXT3_CH01061 [AUX75656.1]
GT84+GH189+GH94
  NXT3_CH03719 (NdvB) [AUX78242.1]
GT107
  NXT3_PC01303 [AUX80455.1]
  NXT3_PC01302 [AUX80454.1]
  NXT3_PC01291 [AUX80443.1]
  NXT3_PC00641 [AUX79802.1]
GT119
  NXT3_CH02408 (FtsW) [AUX76971.1]
GTnc
  NXT3_CH00848 [AUX75445.1]
  NXT3_PC00955 [AUX80112.1]
PL1
  NXT3_PC01117 [AUX80273.1]
CE4
  NXT3_PC01055 [AUX80211.1]
  NXT3_CH02639 [AUX77200.1]
  NXT3_PB00453 (NodB) [AUX79105.1]
CE9
  NXT3_CH00183 (NagA) [AUX74798.1]
CE11
  NXT3_CH02400 (LpxC) [AUX76963.1]
CBM48+GH13
  NXT3_CH03373 (GlgB) [AUX77908.1]
  NXT3_PC01217 (TreZ) [AUX80371.1]
  NXT3_CH03377 (Glgx-1) [AUX77912.1]
  NXT3_PC01216 (Glgx-2) [AUX80370.1]
CBM50
  NXT3_CH01161 [AUX75755.1]
  NXT3_CH03325 [AUX77867.1]
CBM50+CBM50
  NXT3_CH01602 [AUX76183.1]